Target: Cep350
Organism: Mus musculus (translated from human by orthology)
Evidence: text mining, prediction, high-throughput screens or automatic expansion of pathway diagrams; not curated as such by hand
Identifier: E9Q309
Protein name: Centrosome-associated protein 350

Text-mined or predicted regulation:
- Egf (Pro-epidermal growth factor) acts on Cep350 [BEL-Large-Corpus; PMID 17081983]
- Transcription factors without a cited paper, each regulates transcription of Cep350: Brca1, Pax5, Yy1 [ENCODE-proximal]; Cebpa [JASPAR, PAZAR, DoRothEA confidence C]; Cebpg, Irf9, Nr1h3, Znf592 [ReMap, DoRothEA confidence D]; Ctcf, Egr1, Esr1, Ets1, Foxa1, Foxp1, Gata2, Hnf4a, Runx1, Spi1, Stat1, Tfap2c [PAZAR, DoRothEA confidence D]
- Phosphorylation at Ser2450 by Egf [BEL-Large-Corpus; PMID 17081983]